Organism: Marchantia polymorpha
Source: MapMan bin assignment (MapMan store resource 538)

Genes assigned to this bin (2):
- mapoly0023s0175
- yp_009479696.1

MapMan bin: Protein biosynthesis > organelle machinery > mitochondrial ribosome biogenesis > large ribosomal subunit proteome > component uL5m
Identifier: 17.6.1.2.5
Parent bin: Protein biosynthesis > organelle machinery > mitochondrial ribosome biogenesis > large ribosomal subunit proteome
